Organism: Zostera marina
Source: MapMan bin assignment (PLAZA 5.0)

Genes assigned to this bin (3):
- Zosma04g07920
- Zosma03g34120
- Zosma02g25910

MapMan bin: Carbohydrate metabolism > sucrose metabolism > degradation > hexokinase
Identifier: 3.1.4.3
Parent bin: Carbohydrate metabolism > sucrose metabolism > degradation
